Organism: Halopolyspora algeriensis. Proteins placed by automatic annotation (unreviewed entries).

Sub-pathway: chorismate from D-erythrose 4-phosphate and phosphoenolpyruvate
Step 1 of 7: 3-deoxy-7-phosphoheptulonate synthase (EC 2.5.1.54). Genes: DFQ14_105186 (A0A368VQ95)
  D-erythrose 4-phosphate + phosphoenolpyruvate + H2O = 7-phospho-2-dehydro-3-deoxy-D-arabino-heptonate + phosphate [RHEA:14717]
Step 2 of 7: 3-dehydroquinate synthase (EC 4.2.3.4). Genes: aroB (DFQ14_10518, A0A368VTI0)
  7-phospho-2-dehydro-3-deoxy-D-arabino-heptonate = 3-dehydroquinate + phosphate [RHEA:21968]
Step 3 of 7: 3-dehydroquinate dehydratase (EC 4.2.1.10). Genes: aroQ (DFQ14_10517, A0A368VUV9)
  3-dehydroquinate = 3-dehydroshikimate + H2O [RHEA:21096]
Step 4 of 7: shikimate dehydrogenase (NADP(+)) (EC 1.1.1.25). Genes: aroE (DFQ14_10466, A0A368VWC8)
  shikimate + NADP(+) = 3-dehydroshikimate + NADPH + H(+) [RHEA:17737]
Step 5 of 7: shikimate kinase (EC 2.7.1.71). Genes: aroK (DFQ14_10519, A0A368VQJ3)
  shikimate + ATP = 3-phosphoshikimate + ADP + H(+) [RHEA:13121]
Step 6 of 7: 3-phosphoshikimate 1-carboxyvinyltransferase (EC 2.5.1.19). Genes: aroA (DFQ14_103334, A0A368VVX8)
  3-phosphoshikimate + phosphoenolpyruvate = 5-O-(1-carboxyvinyl)-3-phosphoshikimate + phosphate [RHEA:21256]
Step 7 of 7: chorismate synthase (EC 4.2.3.5). Genes: aroC (DFQ14_10520, A0A368VPV6)
  5-O-(1-carboxyvinyl)-3-phosphoshikimate = chorismate + phosphate [RHEA:21020]

Pathway: chorismate biosynthesis (metabolic intermediate biosynthesis) in Halopolyspora algeriensis.
